L-tryptophan biosynthesis in Rhodobacter aestuarii

Class: Amino-acid biosynthesis. Proteins placed by automatic annotation (unreviewed entries).

Sub-pathway: L-tryptophan from chorismate
Step 1 of 5: anthranilate synthase (EC 4.1.3.27). Genes: trpE (SAMN05421580_10849, A0A1N7NNW7)
  chorismate + L-glutamine = anthranilate + pyruvate + L-glutamate + H(+) [RHEA:21732]
Step 2 of 5: anthranilate phosphoribosyltransferase (EC 2.4.2.18). Genes: trpD (SAMN05421580_10846, A0A1N7NP19)
  N-(5-phospho-beta-D-ribosyl)anthranilate + diphosphate = 5-phospho-alpha-D-ribose 1-diphosphate + anthranilate [RHEA:11768]
Step 3 of 5: phosphoribosylanthranilate isomerase (EC 5.3.1.24). Genes: trpF (SAMN05421580_109202, A0A1N7PBM4)
  N-(5-phospho-beta-D-ribosyl)anthranilate = 1-(2-carboxyphenylamino)-1-deoxy-D-ribulose 5-phosphate [RHEA:21540]
Step 4 of 5: indole-3-glycerol-phosphate synthase (EC 4.1.1.48). Genes: trpC (SAMN05421580_10845, A0A1N7NP91)
  1-(2-carboxyphenylamino)-1-deoxy-D-ribulose 5-phosphate + H(+) = (1S,2R)-1-C-(indol-3-yl)glycerol 3-phosphate + CO2 + H2O [RHEA:23476]
Step 5 of 5: tryptophan synthase (EC 4.2.1.20). Genes: trpA (SAMN05421580_102109, A0A1N7JTU9), trpB (SAMN05421580_1054, A0A1N7LZD2), trpB (SAMN05421580_109201, A0A1N7PBW1)
  (1S,2R)-1-C-(indol-3-yl)glycerol 3-phosphate + L-serine = D-glyceraldehyde 3-phosphate + L-tryptophan + H2O [RHEA:10532]
